Organism: Nipponia nippon. Proteins placed by automatic annotation (unreviewed entries).

Sub-pathway: UMP from uridine
Step 1 of 1: uridine/cytidine kinase (EC 2.7.1.48). Genes: Y956_02081 (A0A091URE3), Y956_16341 (A0A091UTA7), Y956_03428 (A0A091UY89), Y956_02491 (A0A091VTQ4)
  uridine + ATP = UMP + ADP + H(+) [RHEA:16825]
  cytidine + ATP = CMP + ADP + H(+) [RHEA:24674]

Sub-pathway: uracil from uridine (phosphorylase route)
Step 1 of 1: uridine phosphorylase (EC 2.4.2.3); pyrimidine-nucleoside phosphorylase (EC 2.4.2.2). Genes: Y956_16505 (A0A091VNJ6)
  uridine + phosphate = alpha-D-ribose 1-phosphate + uracil [RHEA:24388]

Pathway: UMP biosynthesis via salvage pathway (pyrimidine metabolism) in Nipponia nippon.
